UDP-alpha-D-galactose biosynthesis in Hypericibacter adhaerens
Subsystem of Hypericibacter-adhaerens (paromita98/RECONSTRUCTION-OF-GENOME-SCALE-METABOLIC-MODEL), a genome-scale metabolic model of Hypericibacter adhaerens. It holds 3 reactions.

1. UDPglucose 4-epimerase, EC 5.1.3.2
   UDP-glucose <-> UDP-galactose  (cytosol)

2. UDP-N-acetyl-D-glucosamine 4-epimerase, EC 5.1.3.7
   UDP-N-acetylglucosamine <-> UDP-N-acetyl-D-galactosamine  (cytosol)

3. dTDPglucose 4-epimerase, EC 5.1.3.2
   dTDPglucose <-> dTDP-galactose  (cytosol)